Organism: Actinoalloteichus hoggarensis. Proteins placed by automatic annotation (unreviewed entries).

Member: diacylglycerol O-acyltransferase (EC 2.3.1.20). Genes: tgs3 (AHOG_24410, A0A221WB17)
  an acyl-CoA + a 1,2-diacyl-sn-glycerol = a triacyl-sn-glycerol + CoA [RHEA:10868]

Pathway: triacylglycerol biosynthesis (glycerolipid metabolism) in Actinoalloteichus hoggarensis.
